A KEGG organism pathway
Organism: Baudoinia panamericana (Eukaryotes > Fungi > Ascomycetes > Dothideomycetes)
Derived from the reference map by orthology, which does not show that the pathway is active here.
Only part of this genome's gene assignments is listed here.

Reactions:
  Phosphatidylcholine <=> Arachidonate. Phosphatidylcholine + H2O <=> 1-Acyl-sn-glycero-3-phosphocholine + Arachidonate (R01317, EC 3.1.1.4). Catalysed by TAG lipase / steryl ester hydrolase / phospholipase A2 / LPA acyltransferase: BAUCODRAFT_111313; cytosolic phospholipase A2: BAUCODRAFT_187275.
  Prostaglandin F2alpha => 15-Keto-prostaglandin F2alpha. Prostaglandin F2alpha + NAD+ <=> 15-Keto-prostaglandin F2alpha + NADH + H+ (R02683, EC 1.1.1.141). Catalysed by 15-hydroxyprostaglandin dehydrogenase (NAD): BAUCODRAFT_45582.
  Prostaglandin E2 => (5Z,13E)-11alpha-Hydroxy-9,15-dioxoprost-5,13-dienoate. Prostaglandin E2 + NAD+ <=> (5Z,13E)-11alpha-Hydroxy-9,15-dioxoprost-5,13-dienoate + NADH + H+ (R02580, EC 1.1.1.141). Catalysed by 15-hydroxyprostaglandin dehydrogenase (NAD): BAUCODRAFT_45582.
  Prostaglandin E2 => Prostaglandin F2alpha. Prostaglandin F2alpha + NADP+ <=> Prostaglandin E2 + NADPH + H+ (R02581, EC 1.1.1.184, 1.1.1.189). Catalysed by carbonyl reductase 1: BAUCODRAFT_37592, BAUCODRAFT_393649.
  Leukotriene A4 => Leukotriene B4. Leukotriene A4 + H2O <=> Leukotriene B4 (R03057, EC 3.3.2.6). Catalysed by leukotriene-A4 hydrolase: BAUCODRAFT_150912.
  14,15-EET => 14,15-DHET. 14,15-EET + H2O <=> 14,15-DHET (R07108, EC 3.3.2.10). Catalysed by soluble epoxide hydrolase / lipid-phosphate phosphatase: BAUCODRAFT_96023.
  11,12-EET => 11,12-DHET. 11,12-EET + H2O <=> 11,12-DHET (R07109, EC 3.3.2.10). Catalysed by soluble epoxide hydrolase / lipid-phosphate phosphatase: BAUCODRAFT_96023.
  8,9-EET => 8,9-DHET. 8,9-EET + H2O <=> 8,9-DHET (R07110, EC 3.3.2.10). Catalysed by soluble epoxide hydrolase / lipid-phosphate phosphatase: BAUCODRAFT_96023.
  5,6-EET => 5,6-DHET. 5,6-EET + H2O <=> 5,6-DHET (R07111, EC 3.3.2.10). Catalysed by soluble epoxide hydrolase / lipid-phosphate phosphatase: BAUCODRAFT_96023.

Name of this pathway: Arachidonic acid metabolism - Baudoinia panamericana
KEGG pathway bcom00590
Class: Metabolism > Lipid metabolism
